A KEGG organism pathway
Organism: Methylophaga marina (Prokaryotes > Bacteria > other Gammaproteobacteria > Methylophaga)
Projected from a reference pathway through KEGG orthologs, so not all of it need apply to this organism.

[Genes]
rppH (GCM100_18080): RNA pyrophosphohydrolase [K08311; EC 3.6.1.-]
GCM100_22510: hypothetical protein [K08300; EC 3.1.26.12]
GCM100_23170: hypothetical protein [K03732; EC 5.6.2.7]
eno (GCM100_04270): enolase [K01689; EC 4.2.1.11]
pnp (GCM100_06610): polyribonucleotide nucleotidyltransferase [K00962; EC 2.7.7.8]
rhlE (GCM100_15100): ATP-dependent RNA helicase RhlE [K11927; EC 5.6.2.7]
rnr (GCM100_26080): ribonuclease R [K12573; EC 3.1.13.1]
deaD (GCM100_09090): ATP-dependent RNA helicase DeaD [K05592; EC 5.6.2.7]
recQ (GCM100_12320): ATP-dependent DNA helicase RecQ [K03654; EC 5.6.2.4]
rho (GCM100_26390): transcription termination factor Rho [K03628]
GCM100_29000: MBL fold hydrolase [K12574; EC 3.1.-.-]
dnaK (GCM100_12670): chaperone protein DnaK [K04043]
groL1 (GCM100_18250): 60 kDa chaperonin 1 [K04077; EC 5.6.1.7]
hfq (GCM100_26410): RNA-binding protein Hfq [K03666]
ppk (GCM100_29690): polyphosphate kinase [K00937; EC 2.7.4.1]
pcnB (GCM100_26570): poly(A) polymerase I [K00970; EC 2.7.7.19]

The pathway described above: RNA degradation - Methylophaga marina
KEGG pathway mmaf03018
Class: Genetic Information Processing > Folding, sorting and degradation
